Glycine biosynthesis in Amnimonas aquatica

Class: Amino-acid biosynthesis. Proteins placed by automatic annotation (unreviewed entries).

Sub-pathway: glycine from L-serine
Step 1 of 1: glycine hydroxymethyltransferase (EC 2.1.2.1). Genes: glyA (C5O18_02490, A0A2P6AU83)
  (6R)-5,10-methylene-5,6,7,8-tetrahydrofolate + glycine + H2O = (6S)-5,6,7,8-tetrahydrofolate + L-serine [RHEA:15481]
